Organism: Paenibacillus hemerocallicola. Proteins placed by automatic annotation (unreviewed entries).

Sub-pathway: IMP from hypoxanthine
Step 1 of 1: hypoxanthine phosphoribosyltransferase (EC 2.4.2.8). Genes: hpt (FE784_30045, A0A5C4T0K9)
  GMP + diphosphate = guanine + 5-phospho-alpha-D-ribose 1-diphosphate [RHEA:25424]
  IMP + diphosphate = hypoxanthine + 5-phospho-alpha-D-ribose 1-diphosphate [RHEA:17973]

Pathway: IMP biosynthesis via salvage pathway (purine metabolism) in Paenibacillus hemerocallicola.
